L-alanine degradation II (to D-lactate) in Penicillium coprophilum
Subsystem of Pcoprophilum (Penicillium-GEMs), a genome-scale metabolic model of Penicillium coprophilum. It holds 3 reactions and 4 genes.
The model file names no subsystems; reactions are grouped by the subsystem or pathway that their identifiers have in BiGG, VMH, KEGG or MetaCyc, so a group may be only a fragment of its pathway.

reaction | equation | compartment | EC | gene rule | PMID
no name ENZRXN-13519 | NAD+ + H2O + L-glutamate <=> ammonium + NADH + 2-oxoglutarate + H+ | CCO-CYTOSOL | - | PENSP1T00000002759 | -
no name ENZRXN-13592 | 2-oxoglutarate + L-alanine <=> L-glutamate + pyruvate | CCO-CYTOSOL | - | PENSP1T00000005086 | -
no name ENZRXN-261 | pyruvate + NADH + H+ => (R)-lactate + NAD+ | CCO-CYTOSOL | - | PENSP1T00000004773 or PENSP1T00000006591 | -